Organism: Marilutibacter alkalisoli. Proteins placed by automatic annotation (unreviewed entries).

Sub-pathway: pyridoxine 5'-phosphate from D-erythrose 4-phosphate
Step 3 of 5: phosphoserine transaminase (EC 2.6.1.52). Genes: serC (FKV23_08485, A0A514BRV6)
  4-(phosphooxy)-L-threonine + 2-oxoglutarate = (R)-3-hydroxy-2-oxo-4-phosphooxybutanoate + L-glutamate [RHEA:16573]
  O-phospho-L-serine + 2-oxoglutarate = 3-phosphooxypyruvate + L-glutamate [RHEA:14329]
Step 4 of 5: 4-hydroxythreonine-4-phosphate dehydrogenase (EC 1.1.1.262). Genes: pdxA (FKV23_12355, A0A514BWT4)
  4-(phosphooxy)-L-threonine + NAD(+) = 3-amino-2-oxopropyl phosphate + CO2 + NADH [RHEA:32275]
Step 5 of 5: pyridoxine 5'-phosphate synthase (EC 2.6.99.2). Genes: pdxJ (FKV23_00065, A0A514BMS8)
  3-amino-2-oxopropyl phosphate + 1-deoxy-D-xylulose 5-phosphate = pyridoxine 5'-phosphate + phosphate + 2 H2O + H(+) [RHEA:15265]

Pathway: pyridoxine 5'-phosphate biosynthesis (cofactor biosynthesis) in Marilutibacter alkalisoli.
